Organism: Magnolia biondii
Source: MapMan bin assignment (PLAZA 5.0)

Subgroup 1 (2):
MBI14_g06364_MAGBIO, MBI15_g23246_MAGBIO

Subgroup 2 (3):
MBI17_g34454_MAGBIO, MBI07_g19317_MAGBIO, MBI10_g04883_MAGBIO

Subgroup 3 (2):
MBI18_g46101_MAGBIO MBI18_g24221_MAGBIO

Subgroup 4 (35):
MBI17_g17897_MAGBIO, MBI19_g23211_MAGBIO, MBI04_g29832_MAGBIO, MBI13_g29634_MAGBIO, MBI11_g36297_MAGBIO, MBI07_g16924_MAGBIO, MBI11_g00278_MAGBIO, MBI19_g23213_MAGBIO, MBI16_g32008_MAGBIO, MBI04_g09531_MAGBIO, MBI11_g18546_MAGBIO, MBI16_g20733_MAGBIO, MBI16_g15531_MAGBIO, MBI15_g34419_MAGBIO, MBI14_g31686_MAGBIO, MBI17_g43192_MAGBIO, MBI10_g42237_MAGBIO, MBI18_g24157_MAGBIO, MBI04_g29825_MAGBIO, MBI18_g12048_MAGBIO, MBI14_g08079_MAGBIO, MBI10_g20268_MAGBIO, MBI19_g23210_MAGBIO, MBI18_g33391_MAGBIO, MBI19_g23214_MAGBIO,
MBI18_g37679_MAGBIO, MBI04_g33644_MAGBIO, MBI12_g15172_MAGBIO, MBI14_g40985_MAGBIO, MBI14_g33672_MAGBIO, MBI06_g32177_MAGBIO, MBI05_g30237_MAGBIO, MBI14_g31253_MAGBIO, MBI07_g16925_MAGBIO, MBI19_g23212_MAGBIO

Subgroup 5 (88):
MBI06_g27506_MAGBIO, MBI05_g08200_MAGBIO, MBI16_g18339_MAGBIO, MBI15_g38529_MAGBIO, MBI09_g25153_MAGBIO, MBI04_g28754_MAGBIO, MBI16_g13168_MAGBIO, MBI09_g03516_MAGBIO, MBI19_g32877_MAGBIO, MBI07_g11060_MAGBIO, MBI19_g13195_MAGBIO, MBI19_g08387_MAGBIO, MBI04_g44458_MAGBIO, MBI02_g41008_MAGBIO, MBI15_g14877_MAGBIO, MBI06_g32151_MAGBIO, MBI04_g35345_MAGBIO, MBI07_g24778_MAGBIO, MBI15_g34418_MAGBIO, MBI06_g03309_MAGBIO, MBI15_g13978_MAGBIO, MBI14_g11703_MAGBIO, MBI07_g11738_MAGBIO, MBI04_g33643_MAGBIO, MBI04_g33887_MAGBIO,
MBI05_g10670_MAGBIO, MBI03_g36293_MAGBIO, MBI12_g43908_MAGBIO, MBI12_g01584_MAGBIO, MBI05_g42965_MAGBIO, MBI15_g38006_MAGBIO, MBI02_g20472_MAGBIO, MBI14_g11701_MAGBIO, MBI19_g09316_MAGBIO, MBI04_g41911_MAGBIO, MBI09_g15821_MAGBIO, MBI14_g02288_MAGBIO, MBI06_g03308_MAGBIO, MBI05_g16045_MAGBIO, MBI01_g39017_MAGBIO, MBI07_g17040_MAGBIO, MBI14_g08078_MAGBIO, MBI11_g28739_MAGBIO, MBI04_g00299_MAGBIO, MBI02_g39347_MAGBIO, MBI14_g25100_MAGBIO, MBI17_g07972_MAGBIO, MBI05_g29685_MAGBIO, MBI04_g37684_MAGBIO, MBI13_g31557_MAGBIO,
MBI11_g35128_MAGBIO, MBI14_g25099_MAGBIO, MBI05_g06549_MAGBIO, MBI04_g02617_MAGBIO, MBI16_g29050_MAGBIO, MBI01_g24450_MAGBIO, MBI06_g10868_MAGBIO, MBI14_g08035_MAGBIO, MBI04_g33880_MAGBIO, MBI09_g14327_MAGBIO, MBI05_g10663_MAGBIO, MBI11_g32503_MAGBIO, MBI13_g00888_MAGBIO, MBI14_g11702_MAGBIO, MBI18_g14469_MAGBIO, MBI05_g38497_MAGBIO, MBI13_g01651_MAGBIO, MBI11_g24782_MAGBIO, MBI13_g37423_MAGBIO, MBI09_g00987_MAGBIO, MBI03_g13824_MAGBIO, MBI06_g03313_MAGBIO, MBI12_g25035_MAGBIO, MBI18_g04555_MAGBIO, MBI12_g29753_MAGBIO,
MBI04_g28366_MAGBIO, MBI08_g29075_MAGBIO, MBI02_g14232_MAGBIO, MBI07_g06443_MAGBIO, MBI11_g22249_MAGBIO, MBI19_g25015_MAGBIO, MBI09_g14326_MAGBIO, MBI01_g26131_MAGBIO, MBI14_g11696_MAGBIO, MBI11_g31278_MAGBIO, MBI04_g35053_MAGBIO, MBI18_g01106_MAGBIO, MBI18_g02836_MAGBIO

Subgroup 6 (9):
MBI02_g25366_MAGBIO, MBI05_g45847_MAGBIO, MBI08_g25564_MAGBIO, MBI10_g06417_MAGBIO, MBI10_g37694_MAGBIO, MBI16_g21186_MAGBIO, MBI18_g31666_MAGBIO, MBI19_g33853_MAGBIO, MBI19_g46781_MAGBIO

Subgroup 7 (7):
MBI04_g21143_MAGBIO, MBI05_g40581_MAGBIO, MBI06_g46581_MAGBIO, MBI07_g39840_MAGBIO, MBI10_g07288_MAGBIO, MBI13_g01616_MAGBIO, MBI19_g17422_MAGBIO

Subgroup 8 (3):
MBI07_g23222_MAGBIO, MBI15_g07476_MAGBIO, MBI10_g30422_MAGBIO

Subgroup 9 (2):
MBI17_g12080_MAGBIO, MBI19_g34709_MAGBIO

Subgroup 10 (1):
MBI18_g19626_MAGBIO

Subgroup 11 (2):
MBI05_g34357_MAGBIO, MBI05_g10780_MAGBIO

MapMan bin: Protein homeostasis > ubiquitin-proteasome system > ubiquitin-fold protein conjugation > ubiquitin conjugation (ubiquitylation) > ubiquitin-ligase E3 activities > RING-domain E3 ligase activities
Identifier: 19.2.2.1.4.3
Parent bin: Protein homeostasis > ubiquitin-proteasome system > ubiquitin-fold protein conjugation > ubiquitin conjugation (ubiquitylation) > ubiquitin-ligase E3 activities
Child terms with annotated genes: Protein homeostasis > ubiquitin-proteasome system > ubiquitin-fold protein conjugation > ubiquitin conjugation (ubiquitylation) > ubiquitin-ligase E3 activities > RING-domain E3 ligase activities > RING-C2-class E3 ligase (2); Protein homeostasis > ubiquitin-proteasome system > ubiquitin-fold protein conjugation > ubiquitin conjugation (ubiquitylation) > ubiquitin-ligase E3 activities > RING-domain E3 ligase activities > E3 ubiquitin ligase (LOG2/LUL) (3); Protein homeostasis > ubiquitin-proteasome system > ubiquitin-fold protein conjugation > ubiquitin conjugation (ubiquitylation) > ubiquitin-ligase E3 activities > RING-domain E3 ligase activities > E3 ubiquitin ligase (BRG) (2); Protein homeostasis > ubiquitin-proteasome system > ubiquitin-fold protein conjugation > ubiquitin conjugation (ubiquitylation) > ubiquitin-ligase E3 activities > RING-domain E3 ligase activities > RING-HC-class E3 ligase (35); Protein homeostasis > ubiquitin-proteasome system > ubiquitin-fold protein conjugation > ubiquitin conjugation (ubiquitylation) > ubiquitin-ligase E3 activities > RING-domain E3 ligase activities > RING-H2-class ligase activities (88); Protein homeostasis > ubiquitin-proteasome system > ubiquitin-fold protein conjugation > ubiquitin conjugation (ubiquitylation) > ubiquitin-ligase E3 activities > RING-domain E3 ligase activities > RING-v-class E3 ligase (9); Protein homeostasis > ubiquitin-proteasome system > ubiquitin-fold protein conjugation > ubiquitin conjugation (ubiquitylation) > ubiquitin-ligase E3 activities > RING-domain E3 ligase activities > E3 ubiquitin ligase (SINA) (7); Protein homeostasis > ubiquitin-proteasome system > ubiquitin-fold protein conjugation > ubiquitin conjugation (ubiquitylation) > ubiquitin-ligase E3 activities > RING-domain E3 ligase activities > E3 ubiquitin ligase (DA2) (3); Protein homeostasis > ubiquitin-proteasome system > ubiquitin-fold protein conjugation > ubiquitin conjugation (ubiquitylation) > ubiquitin-ligase E3 activities > RING-domain E3 ligase activities > E3 ubiquitin ligase (PIR) (2); Protein homeostasis > ubiquitin-proteasome system > ubiquitin-fold protein conjugation > ubiquitin conjugation (ubiquitylation) > ubiquitin-ligase E3 activities > RING-domain E3 ligase activities > E3 ubiquitin ligase (FLY) (1); Protein homeostasis > ubiquitin-proteasome system > ubiquitin-fold protein conjugation > ubiquitin conjugation (ubiquitylation) > ubiquitin-ligase E3 activities > RING-domain E3 ligase activities > E3 ubiquitin ligase (SNIPER) (2)
